Organism: Nyssa sinensis. Proteins placed by automatic annotation (unreviewed entries).

Member: gluconokinase (EC 2.7.1.12). Genes: F0562_026824 (A0A5J5BE04)
  D-gluconate + ATP = 6-phospho-D-gluconate + ADP + H(+) [RHEA:19433]

Pathway: D-gluconate degradation (carbohydrate acid metabolism) in Nyssa sinensis.
